70348.3 (emmamglass/ProbioticsAndWomensHealth): Pyrimidine metabolism
Organism: Acinetobacter dispersus
69 reactions and 56 genes.
The model file names no subsystems; reactions are grouped by the subsystem or pathway that their identifiers have in BiGG, VMH, KEGG or MetaCyc, so a group may be only a fragment of its pathway.
Gene identifiers with a prefix, such as ova:OBV_40530, appear to be sequence matches in KEGG and can belong to other species.

1. 2',3'-Cyclic UMP 3'-nucleotidohydrolase (rxn19341_c), EC 3.1.4.16
   2',3'-Cyclic UMP + H2O ⇌ 3'-UMP + H+  (cytosol)
   Genes: ova:OBV_40530 or pjd:Pjdr2_5940 or glp:Glo7428_3943

2. 3'-nucleotidase (3'-UMP) (rxn17767_c), EC 3.1.3.6
   H2O + 3'-UMP → Phosphate + Uridine  (cytosol)
   Genes: ova:OBV_40530 or pjd:Pjdr2_5940 or glp:Glo7428_3943

3. Cytidine Deaminase (rxn33463_c), EC 3.5.4.5
   Cytidine + H2O + H+ ⇌ Uridine + NH3  (cytosol)
   Genes: ads:FPL17_14480

4. Uridine:Phosphate Alpha-D-Ribosyltransferase (rxn01366_c), EC 2.4.2.2, 2.4.2.3
   Phosphate + Uridine ⇌ Uracil + Ribose 1-phosphate  (cytosol)
   Genes: ads:FPL17_12610

5. 5,6-Dihydrouracil:NAD+ oxidoreductase (rxn00719_c), EC 1.3.1.1
   Hydrouracil + NAD ⇌ Uracil + NADH + H+  (cytosol)
   Genes: sit:TM1040_1501

6. Uracil,Fmnh2:Oxygen Oxidoreductase (Uracil Hydroxylating, Ring-Opening) (rxn16776_c), EC 1.14.99.46
   O2 + Uracil + FMNH2 → (2Z)-3-(carbamoylamino)prop-2-eneperoxoic acid + FMN  (cytosol)
   Genes: ads:FPL17_10720 or aaus:EP12_19150

7. (Z)-3-ureidoacrylate-peracid amidohydrolase (rxn16794_c), EC 3.5.1.-, 3.5.1.110
   H2O + (2Z)-3-(carbamoylamino)prop-2-eneperoxoic acid ⇌ (2Z)-3-aminoprop-2-eneperoxoic acid + H+ + Carbamate  (cytosol)
   Genes: pri:PRIO_2645

8. UMP diphosphorylase (rxn29942_c), EC 2.4.2.9
   Uracil + PRPP → PPi + H+ + UMP  (cytosol)
   Genes: ads:FPL17_10585

9. Rxnqt-4150 (rxn31059_c), EC 3.1.3.5
   UMP + H2O → Phosphate + Uridine  (cytosol)
   Genes: pta:HPL003_13655 or ads:FPL17_17795 or ads:FPL17_01965 or glp:Glo7428_3943 or vma:VAB18032_03575 or ads:FPL17_07390 or hip:CGSHiEE_04680 or bana:BARAN1_0251

10. ITP:uridine 5'-phosphotransferase (rxn00715_c), EC 2.7.1.48
   ITP + Uridine ⇌ H+ + IDP + UMP  (cytosol)
   Genes: brr:C1N80_08300

11. ITP:cytidine 5'-phosphotransferase (rxn00707_c), EC 2.7.1.48
   ITP + Cytidine ⇌ CMP + H+ + IDP  (cytosol)
   Genes: brr:C1N80_08300

12. Ump Kinase (rxn32095_c), EC 2.7.4.14, 2.7.4.22, 2.7.4.4
   ATP + H+ + UMP ⇌ ADP + UDP  (cytosol)
   Genes: ads:FPL17_06085 or ads:FPL17_04280

13. dUTP:uridine 5'-phosphotransferase (rxn01679_c), EC 2.7.1.48
   Uridine + dUTP ⇌ H+ + UMP + dUDP  (cytosol)
   Genes: brr:C1N80_08300

14. dGTP:uridine 5'-phosphotransferase (rxn01370_c), EC 2.7.1.48
   dGTP + Uridine ⇌ H+ + UMP + dGDP  (cytosol)
   Genes: brr:C1N80_08300

15. GTP:uridine 5'-phosphotransferase (rxn38833_c), EC 2.7.1.48
   GTP + Uridine ⇌ GDP + H+ + UMP  (cytosol)
   Genes: brr:C1N80_08300

16. UTP:uridine 5'-phosphotransferase (rxn00712_c), EC 2.7.1.48
   UTP + Uridine ⇌ UDP + H+ + UMP  (cytosol)
   Genes: brr:C1N80_08300

17. dCTP:uridine 5'-phosphotransferase (rxn01674_c), EC 2.7.1.48
   Uridine + dCTP ⇌ H+ + UMP + dCDP  (cytosol)
   Genes: brr:C1N80_08300

18. dTTP:uridine 5'-phosphotransferase (rxn01516_c), EC 2.7.1.48
   Uridine + TTP ⇌ H+ + UMP + dTDP  (cytosol)
   Genes: brr:C1N80_08300

19. ATP:uridine 5'-phosphotransferase (rxn38831_c), EC 2.7.1.48
   ATP + Uridine ⇌ ADP + H+ + UMP  (cytosol)
   Genes: brr:C1N80_08300

20. dATP:uridine 5'-phosphotransferase (rxn01129_c), EC 2.7.1.48
   dATP + Uridine ⇌ H+ + UMP + dADP  (cytosol)
   Genes: brr:C1N80_08300

21. dATP:cytidine 5'-phosphotransferase (rxn01128_c), EC 2.7.1.48
   dATP + Cytidine ⇌ CMP + H+ + dADP  (cytosol)
   Genes: brr:C1N80_08300

22. Dtdp Phosphotransferase (rxn32898_c), EC 2.7.4.6
   dTDP + ATP ⇌ TTP + ADP  (cytosol)
   Genes: ads:FPL17_17230

23. dTTP:cytidine 5'-phosphotransferase (rxn01515_c), EC 2.7.1.48
   TTP + Cytidine ⇌ CMP + H+ + dTDP  (cytosol)
   Genes: brr:C1N80_08300

24. Thymidylate Kinase (rxn33672_c), EC 2.7.4.12, 2.7.4.13, 2.7.4.9
   ATP + H+ + dTMP ⇌ ADP + dTDP  (cytosol)
   Genes: ads:FPL17_08145

25. Dcdp Phosphotransferase (rxn32308_c), EC 2.7.4.6
   dCDP + ATP ⇌ dCTP + ADP  (cytosol)
   Genes: ads:FPL17_17230

26. dCTP:cytidine 5'-phosphotransferase (rxn01705_c), EC 2.7.1.48
   dCTP + Cytidine ⇌ CMP + H+ + dCDP  (cytosol)
   Genes: brr:C1N80_08300

27. 2'-Deoxycytidine diphosphate:oxidized-thioredoxin 2'-oxidoreductase (rxn30430_c), EC 1.17.4.1
   CDP + trdrd ⇌ H2O + dCDP + trdox  (cytosol)
   Genes: saf:SULAZ_1592 or mkr:MKOR_38700 or ads:FPL17_10685 or ads:FPL17_10695

28. Cytidylate Kinase (rxn28376_c), EC 2.7.4.14, 2.7.4.25
   ATP + H+ + dCMP ⇌ ADP + dCDP  (cytosol)
   Genes: ads:FPL17_04280

29. Thioredoxin Reductase (Nadph) (rxn32758_c), EC 1.6.4.5, 1.8.1.9
   trdox + NADPH + H+ ⇌ trdrd + NADP  (cytosol)
   Genes: tnr:Thena_0898 or acti:UA75_19430 or mjd:JDM601_2244 or bpf:BpOF4_15275 or gav:C5O27_01365 or haly:HYG82_07210 or ads:FPL17_09880

30. 2'-Deoxyuridine 5'-diphosphate:oxidized-thioredoxin (rxn30431_c), EC 1.17.4.1
   UDP + trdrd ⇌ H2O + dUDP + trdox  (cytosol)
   Genes: saf:SULAZ_1592 or mkr:MKOR_38700 or ads:FPL17_10685 or ads:FPL17_10695

31. Dudp Phosphotransferase (rxn33340_c), EC 2.7.4.6
   dUDP + ATP ⇌ dUTP + ADP  (cytosol)
   Genes: ads:FPL17_17230

32. Dutp Pyrophosphatase (rxn32257_c), EC 3.6.1.19, 3.6.1.23
   H2O + dUTP → PPi + 2 H+ + dUMP  (cytosol)
   Genes: cst:CLOST_0588 or ads:FPL17_09825 or ads:FPL17_16825 or pbq:C3V37_07720

33. 5'-Nucleotidase (Dump) (rxn29956_c), EC 3.1.3.5
   dUMP + H2O → Phosphate + Deoxyuridine  (cytosol)
   Genes: pta:HPL003_13655 or ads:FPL17_17795 or ads:FPL17_01965 or glp:Glo7428_3943 or vma:VAB18032_03575 or ads:FPL17_07390 or hip:CGSHiEE_04680 or bana:BARAN1_0251

34. Deoxycytidine aminohydrolase (rxn01800_c), EC 3.5.4.14, 3.5.4.5
   Deoxycytidine + H2O + H+ ⇌ Deoxyuridine + NH3  (cytosol)
   Genes: ads:FPL17_14480

35. 5,10-Methylenetetrahydrofolate:dUMP C-methyltransferase (rxn32556_c), EC 2.1.1.45
   5-10-Methylenetetrahydrofolate + dUMP → dTMP + Dihydrofolate  (cytosol)
   Genes: ads:FPL17_11850

36. 5'-nucleotidase (dTMP) (rxn29955_c), EC 3.1.3.35, 3.1.3.5
   dTMP + H2O → Thymidine + Phosphate  (cytosol)
   Genes: pta:HPL003_13655 or ads:FPL17_17795 or ads:FPL17_01965 or glp:Glo7428_3943 or vma:VAB18032_03575 or ads:FPL17_07390 or hip:CGSHiEE_04680 or bana:BARAN1_0251

37. Thymidine:Phosphate Deoxy-Alpha-D-Ribosyltransferase (rxn01146_c), EC 2.4.2.2, 2.4.2.4
   Phosphate + Thymidine ⇌ deoxyribose-1-phosphate + Thymine  (cytosol)
   Genes: ads:FPL17_12610

38. 5,6-Dihydrothymine:NAD+ oxidoreductase (rxn01027_c), EC 1.3.1.1
   Dihydrothymine + NAD ⇌ Thymine + NADH + H+  (cytosol)
   Genes: sit:TM1040_1501

39. ATP:dUMP phosphotransferase (rxn30447_c), EC 2.7.4.4, 2.7.4.9
   ATP + H+ + dUMP ⇌ ADP + dUDP  (cytosol)
   Genes: ads:FPL17_08145

40. dUTP:cytidine 5'-phosphotransferase (rxn01706_c), EC 2.7.1.48
   dUTP + Cytidine ⇌ CMP + H+ + dUDP  (cytosol)
   Genes: brr:C1N80_08300

41. Dctp Deaminase (rxn32567_c), EC 3.5.4.13
   H2O + H+ + dCTP ⇌ NH3 + dUTP  (cytosol)
   Genes: acc:BDGL_000054

42. dGTP:cytidine 5'-phosphotransferase (rxn01510_c), EC 2.7.1.48
   dGTP + Cytidine ⇌ CMP + H+ + dGDP  (cytosol)
   Genes: brr:C1N80_08300

43. Cytidine:orthophosphate alpha-D-ribosyltransferase (rxn01648_c), EC 2.4.2.2
   Cytosine + Ribose 1-phosphate → Phosphate + Cytidine  (cytosol)
   Genes: ads:FPL17_12610

44. UTP:cytidine 5'-phosphotransferase (rxn00368_c), EC 2.7.1.48
   UTP + Cytidine ⇌ UDP + CMP + H+  (cytosol)
   Genes: brr:C1N80_08300

45. ATP:cytidine 5'-phosphotransferase (rxn00365_c), EC 2.7.1.-, 2.7.1.213, 2.7.1.48
   ATP + Cytidine ⇌ ADP + CMP + H+  (cytosol)
   Genes: brr:C1N80_08300

46. GTP:cytidine 5'-phosphotransferase (rxn00369_c), EC 2.7.1.-, 2.7.1.48
   GTP + Cytidine ⇌ GDP + CMP + H+  (cytosol)
   Genes: brr:C1N80_08300

47. 2',3'-Cyclic CMP 3'-nucleotidohydrolase (rxn19340_c), EC 3.1.4.16
   2',3'-Cyclic CMP + H2O ⇌ 3'-CMP + H+  (cytosol)
   Genes: ova:OBV_40530 or pjd:Pjdr2_5940 or glp:Glo7428_3943

48. 3'-nucleotidase (3'-cMP) (rxn17766_c), EC 3.1.3.6
   H2O + 3'-CMP → Phosphate + Cytidine  (cytosol)
   Genes: ova:OBV_40530 or pjd:Pjdr2_5940 or glp:Glo7428_3943

49. 5'-Nucleotidase (Dcmp) (rxn29952_c), EC 3.1.3.-, 3.1.3.5
   dCMP + H2O → Phosphate + Deoxycytidine  (cytosol)
   Genes: pta:HPL003_13655 or ads:FPL17_17795 or ads:FPL17_01965 or glp:Glo7428_3943 or vma:VAB18032_03575 or ads:FPL17_07390 or hip:CGSHiEE_04680 or bana:BARAN1_0251

50. Cytidine-5'-Monophosphate Phosphohydrolase (rxn32982_c), EC 3.1.3.5, 3.1.3.91
   CMP + H2O → Phosphate + Cytidine  (cytosol)
   Genes: pta:HPL003_13655 or ads:FPL17_17795 or ads:FPL17_01965 or glp:Glo7428_3943 or vma:VAB18032_03575 or ads:FPL17_07390 or hip:CGSHiEE_04680 or bana:BARAN1_0251

51. CARBPSYN-RXN (rxn38060_c), EC 6.3.5.5
   H2O + 2 ATP + L-Glutamine + H2CO3 → Carbamoylphosphate + 2 ADP + Phosphate + L-Glutamate + 2 H+  (cytosol)
   Genes: ads:FPL17_00065 or haxi:HAALTHF_04080n or ads:FPL17_00060

52. ASPCARBTRANS-RXN (rxn35448_c), EC 2.1.3.2
   L-Aspartate + Carbamoylphosphate → Phosphate + H+ + N-Carbamoyl-L-aspartate  (cytosol)
   Genes: ads:FPL17_03185

53. Dihydroorotase (rxn35449_c), EC 3.5.2.3
   N-Carbamoyl-L-aspartate + H+ ⇌ S-Dihydroorotate + H2O  (cytosol)
   Genes: ads:FPL17_01100 or ads:FPL17_03190

54. (S)-Dihydroorotate:Nad+ Oxidoreductase (rxn01361_c), EC 1.3.1.14, 1.3.3.2
   NAD + S-Dihydroorotate ⇌ Orotate + NADH + H+  (cytosol)
   Genes: abi:Aboo_0832

55. (S)-dihydroorotate:quinone oxidoreductase (rxn31423_c), EC 1.3.5.2
   Chinone + S-Dihydroorotate ⇌ Quinol + Orotate  (cytosol)
   Genes: ads:FPL17_07240

56. OPRT (rxn38243_c), EC 2.4.2.10
   PPi + H+ + Orotidylic acid ⇌ PRPP + Orotate  (cytosol)
   Genes: ads:FPL17_15035

57. ATP:UDP phosphotransferase (rxn33550_c), EC 2.7.4.6
   ATP + UDP ⇌ ADP + UTP  (cytosol)
   Genes: ads:FPL17_17230

58. CTP synthase (rxn33242_c), EC 6.3.4.2
   ATP + L-Glutamine + UTP + H2O → ADP + Phosphate + L-Glutamate + CTP + 2 H+  (cytosol)
   Genes: hhm:BN341_18130 or ads:FPL17_04655

59. ATP:CDP phosphotransferase (rxn32981_c), EC 2.7.4.6
   CDP + ATP ⇌ ADP + CTP  (cytosol)
   Genes: ads:FPL17_17230

60. Ctp Diphosphohydrolase (Diphosphate-Forming) (rxn00367_c), EC 3.6.1.-, 3.6.1.65, 3.6.1.8
   CTP + H2O → PPi + CMP + 2 H+  (cytosol)
   Genes: pali:A3K91_0149 or hco:LOKO_01610

61. CTP aminohydrolase (rxn00407_c), EC 3.5.4.13
   H2O + CTP + H+ ⇌ NH3 + UTP  (cytosol)
   Genes: acc:BDGL_000054

62. Utp:Ammonia Ligase (Adp-Forming) (rxn32058_c), EC 6.3.4.2
   NH3 + ATP + UTP → ADP + Phosphate + CTP + 2 H+  (cytosol)
   Genes: hhm:BN341_18130 or ads:FPL17_04655

63. Uridine triphosphate pyrophosphohydrolase (rxn00463_c), EC 3.6.1.19, 3.6.1.8
   H2O + UTP → PPi + 2 H+ + UMP  (cytosol)
   Genes: pali:A3K91_0149 or hco:LOKO_01610

64. Atp:2'-Deoxy-5-Hydroxymethylcytidine-5'-Diphosphate Phosphotransferase (rxn00107_c), EC 2.7.4.6
   2'-Deoxy-5-hydroxymethylcytidine-5'-diphosphate + ATP ⇌ 2'-Deoxy-5-hydroxymethylcytidine-5'-triphosphate + ADP  (cytosol)
   Genes: ads:FPL17_17230

65. 3-Hydroxypropionate:Nadp+ Oxidoreductase (rxn16149_c), EC 1.1.1.-, 1.1.1.298
   Hydracrylic acid + NADP ⇌ NADPH + H+ + 3-Oxopropanoate  (cytosol)
   Genes: alg:AQULUS_13690 or pcm:AY601_3376 or lib:E4T55_08220

66. Udpglucose Pyrophosphohydrolase (rxn29978_c), EC 3.6.1.45, 3.6.1.8, 3.6.1.9
   H2O + UDP-glucose → 2 H+ + Glucose-1-phosphate + UMP  (cytosol)
   Genes: pali:A3K91_0149 or hco:LOKO_01610

67. Ureidoacrylate Amidohydrolase (rxn16826_c), EC 3.5.1.110
   (2Z)-3-(carbamoylamino)prop-2-enoate + H2O → (2Z)-3-aminoprop-2-enoate + H+ + Carbamate  (cytosol)
   Genes: pri:PRIO_2645

68. ODCase (rxn38244_c), EC 4.1.1.23
   Orotidylic acid + H+ → CO2 + UMP  (cytosol)
   Genes: ads:FPL17_04315

69. Cytidylate Kinase (rxn27766_c), EC 2.7.4.14, 2.7.4.25
   ATP + CMP + H+ ⇌ ADP + CDP  (cytosol)
   Genes: ads:FPL17_04280